Organism: Bordetella bronchiseptica RB50. Proteins placed by automatic annotation (unreviewed entries).

Sub-pathway: L-tryptophan from chorismate
Step 1 of 5: anthranilate synthase (EC 4.1.3.27). Genes: trpE (BB4626, A0A0R4J6A4)
  chorismate + L-glutamine = anthranilate + pyruvate + L-glutamate + H(+) [RHEA:21732]

Pathway: L-tryptophan biosynthesis (amino-acid biosynthesis) in Bordetella bronchiseptica RB50.
